Fatty acid biosynthesis - Lactobacillus mulieris
KEGG pathway lmul00061
Organism: Lactobacillus mulieris (Prokaryotes > Bacteria > Bacilli > Lactobacillus)
Genes are placed on KEGG's reference pathway by orthology. The organism may not use every step.
Only part of this genome's gene assignments is listed here.
Class: Metabolism > Lipid metabolism

Reactions:
Acetoacetyl-[acp] <=> (3R)-3-Hydroxybutanoyl-[acyl-carrier protein]. (3R)-3-Hydroxybutanoyl-[acyl-carrier protein] + NADP+ <=> Acetoacetyl-[acp] + NADPH + H+ (R04533, EC 1.1.1.100). Catalysed by 3-oxoacyl-[acyl-carrier protein] reductase: PUW59_06755.
3-Oxohexanoyl-[acp] <=> (3R)-3-Hydroxyhexanoyl-[acyl-carrier protein]. (3R)-3-Hydroxyhexanoyl-[acyl-carrier protein] + NADP+ <=> 3-Oxohexanoyl-[acp] + NADPH + H+ (R04953, EC 1.1.1.100). Catalysed by 3-oxoacyl-[acyl-carrier protein] reductase: PUW59_06755.
3-Oxooctanoyl-[acp] <=> (3R)-3-Hydroxyoctanoyl-[acyl-carrier protein]. (3R)-3-Hydroxyoctanoyl-[acyl-carrier protein] + NADP+ <=> 3-Oxooctanoyl-[acp] + NADPH + H+ (R04536, EC 1.1.1.100). Catalysed by 3-oxoacyl-[acyl-carrier protein] reductase: PUW59_06755.
3-Oxodecanoyl-[acp] <=> (3R)-3-Hydroxydecanoyl-[acyl-carrier protein]. (3R)-3-Hydroxydecanoyl-[acyl-carrier protein] + NADP+ <=> 3-Oxodecanoyl-[acp] + NADPH (R04534, EC 1.1.1.100). Catalysed by 3-oxoacyl-[acyl-carrier protein] reductase: PUW59_06755.
3-Oxododecanoyl-[acp] <=> (3R)-3-Hydroxydodecanoyl-[acyl-carrier protein]. (3R)-3-Hydroxydodecanoyl-[acyl-carrier protein] + NADP+ <=> 3-Oxododecanoyl-[acp] + NADPH + H+ (R04964, EC 1.1.1.100). Catalysed by 3-oxoacyl-[acyl-carrier protein] reductase: PUW59_06755.
3-Oxotetradecanoyl-[acp] <=> (3R)-3-Hydroxytetradecanoyl-[acyl-carrier protein]. (3R)-3-Hydroxytetradecanoyl-[acyl-carrier protein] + NADP+ <=> 3-Oxotetradecanoyl-[acp] + NADPH + H+ (R04566, EC 1.1.1.100). Catalysed by 3-oxoacyl-[acyl-carrier protein] reductase: PUW59_06755.
3-Oxohexadecanoyl-[acp] <=> (3R)-3-Hydroxypalmitoyl-[acyl-carrier protein]. (3R)-3-Hydroxypalmitoyl-[acyl-carrier protein] + NADP+ <=> 3-Oxohexadecanoyl-[acp] + NADPH + H+ (R04543, EC 1.1.1.100). Catalysed by 3-oxoacyl-[acyl-carrier protein] reductase: PUW59_06755.
3-Oxoacyl-[acyl-carrier protein] <=> (3R)-3-Hydroxyacyl-[acyl-carrier protein]. (3R)-3-Hydroxyacyl-[acyl-carrier protein] + NADP+ <=> 3-Oxoacyl-[acyl-carrier protein] + NADPH + H+ (R02767, EC 1.1.1.100). Catalysed by 3-oxoacyl-[acyl-carrier protein] reductase: PUW59_06755.
3-Oxostearoyl-[acp] <=> (3R)-3-Hydroxyoctadecanoyl-[acyl-carrier protein]. 3-Oxostearoyl-[acp] + NADPH + H+ <=> (3R)-3-Hydroxyoctadecanoyl-[acyl-carrier protein] + NADP+ (R07763, EC 1.1.1.100). Catalysed by 3-oxoacyl-[acyl-carrier protein] reductase: PUW59_06755.
